Mismatch repair (MMR) directed by MSH2:MSH3 (MutSbeta)

Organism: Xenopus tropicalis
Source: Reactome R-XTR-5358606; GO: mismatch repair (GO:0006298)

Inferred computationally, by protein orthology, from the curated human pathway; names of forms and residue numbers follow that pathway's proteins.

Part of: MMR

PMID: 9671718, 9677427, 9294177, 11920679, 8805365

Steps, following the curated links (steps without a link are placed after those that make their inputs):

Reaction 1: Formation of MSH2:MSH3 Complex
Equation: MSH2 + MSH3 + 2 ADP -> MSH2:MSH3:ADP
Location: nucleoplasm
Where:
  MSH2:MSH3:ADP = complex of MSH2, MSH3, 2 ADP
PMID: 8128251
Leads to: step 2

Reaction 2: MutSbeta binds insertion/deletion loop of 2 bases or more
Equation: MSH2:MSH3:ADP + DNA containing IDL of 2 or more bases -> MSH2:MSH3:ADP:DNA containing IDL of 2 bases or more
Location: nucleoplasm
Where:
  MSH2:MSH3:ADP:DNA containing IDL of 2 bases or more = complex of MSH2:MSH3:ADP, DNA containing IDL of 2 or more bases
PMID: 22179786, 9677427, 20571119, 11274057, 9294177, 19228687, 20160730, 8805365

Reaction 3: DNA ligase I ligates single stranded nick in double stranded DNA
Equation: ATP + DNA containing single strand nick (5' phosphate, 3' hydroxyl) -> PPi + Repaired double-stranded DNA + AMP
Location: nucleoplasm
Enzyme or catalyst: LIG1, DNA ligase activity (EC 6.5.1)
PMID: 21561855, 3004351, 16464020, 16143102, 11698410, 16188885, 16855289

Participating genes (3): lig1, msh2, msh3